MapMan bin: External stimuli response > pathogen > defense mechanisms > BAG6-dependent plant immunity
Species: Solanum tuberosum
Database: MapMan bin assignment (Mercator4 v7, UniTato)
Identifier: 26.11.3.4
Parent bin: External stimuli response > pathogen > defense mechanisms
Child terms with annotated genes: 26 > 11 > 3 > 4 > 3 (1); External stimuli response > pathogen > defense mechanisms > BAG6-dependent plant immunity > molecular co-chaperone *(BAG6) (1); External stimuli response > pathogen > defense mechanisms > BAG6-dependent plant immunity > regulatory protein *(BAGP) (3)

26 > 11 > 3 > 4 > 3 (1):
- Soltu.DM.06G025170

External stimuli response > pathogen > defense mechanisms > BAG6-dependent plant immunity > molecular co-chaperone *(BAG6) (1):
- Soltu.DM.01G034410

External stimuli response > pathogen > defense mechanisms > BAG6-dependent plant immunity > regulatory protein *(BAGP) (3):
Soltu.DM.06G014320, Soltu.DM.08G005670, Soltu.DM.08G005660
